Inositol phosphate metabolism in Dorea longicatena ERR1204063
Subsystem of AGORA2 Dorea longicatena ERR1204063, a genome-scale metabolic model of Dorea longicatena ERR1204063, version 2.01. It holds 7 reactions and 7 genes.

1. inositol 2 dehydrogenase, EC 1.1.1.18
   myo-inositol + Nicotinamide adenine dinucleotide -> 2-Inosose + proton + Nicotinamide adenine dinucleotide - reduced  (cytosol)
   Genes: ERR1204063.contigs.RAST.CDS.2528

2. 2-Inosose dehydratase, EC 4.2.1.44
   2-Inosose -> D-2,3-Diketo 4-deoxy-epi-inositol + Water  (cytosol)
   Genes: ERR1204063.contigs.RAST.CDS.2526 or ERR1204063.contigs.RAST.CDS.2546

3. D-2,3-Diketo 4-deoxy-epi-inositol dehydratase, EC 3.7.1
   D-2,3-Diketo 4-deoxy-epi-inositol + Water -> 2-deoxy-5-keto-D-gluconic acid + proton  (cytosol)
   Genes: ERR1204063.contigs.RAST.CDS.2521

4. 5-deoxy-glucuronate isomerase (EC 5.3.1.-), EC 5.3.1.30
   5-Deoxy glucuronic acid <-> 2-deoxy-5-keto-D-gluconic acid  (cytosol)
   Genes: ERR1204063.contigs.RAST.CDS.2520

5. 2-Deoxy-5-Keto-D-gluconate kinase, EC 2.7.1.92
   ATP + 2-deoxy-5-keto-D-gluconic acid -> ADP + 6-phosphonato-5-dehydro-2-deoxy-D-gluconate(3-) + proton  (cytosol)
   Genes: ERR1204063.contigs.RAST.CDS.2522 and ERR1204063.contigs.RAST.CDS.2520

6. 2-Deoxy-5-keto-D-gluconate 6-phosphate aldolase, EC 4.1.2.29
   6-phosphonato-5-dehydro-2-deoxy-D-gluconate(3-) -> Dihydroxyacetone phosphate + 3-oxopropanoate  (cytosol)
   Genes: ERR1204063.contigs.RAST.CDS.2516

7. D-2,3-Dikety 4-deoxy-epi-inisitol dehydratase, EC 3.7.1.22
   D-2,3-Diketo 4-deoxy-epi-inositol + Water -> 5-Deoxy glucuronic acid + proton  (cytosol)
   Genes: ERR1204063.contigs.RAST.CDS.2521

Genes: ERR1204063.contigs.RAST.CDS.2526, ERR1204063.contigs.RAST.CDS.2546, ERR1204063.contigs.RAST.CDS.2520, ERR1204063.contigs.RAST.CDS.2522, ERR1204063.contigs.RAST.CDS.2516, ERR1204063.contigs.RAST.CDS.2521, ERR1204063.contigs.RAST.CDS.2528